Menaquinone biosynthesis in Hydrogenivirga caldilitoris

Class: Quinol/quinone metabolism. Proteins placed by automatic annotation (unreviewed entries).

Member: aminodeoxyfutalosine synthase (EC 2.5.1.120). Genes: mqnE (BCF55_0613, A0A497XQ18)
  3-[(1-carboxyvinyl)-oxy]benzoate + S-adenosyl-L-methionine + H2O = 6-amino-6-deoxyfutalosine + hydrogencarbonate + L-methionine + H(+) [RHEA:33075]
Member: cyclic dehypoxanthinyl futalosine synthase (EC 1.21.98.1). Genes: mqnC (BCF55_1696, A0A497XSW5)
  dehypoxanthine futalosine + S-adenosyl-L-methionine = cyclic dehypoxanthinylfutalosinate + 5'-deoxyadenosine + L-methionine + H(+) [RHEA:33083]
Member: 5,8-dihydroxy-2-naphthoate synthase (EC 4.1.99.29). Genes: mqnD (BCF55_1376, A0A497XS27)
  cyclic dehypoxanthinylfutalosinate = 1,4-dihydroxy-6-naphthoate + dihydroxyacetone [RHEA:33087]
Member: chorismate dehydratase (EC 4.2.1.151). Genes: mqnA (BCF55_1091, A0A497XPJ2)
  chorismate = 3-[(1-carboxyvinyl)-oxy]benzoate + H2O [RHEA:40051]
